Pathway: Lysine degradation - Mariprofundus ferrinatatus
KEGG pathway mfn00310
Organism: Mariprofundus ferrinatatus (Prokaryotes > Bacteria > other Pseudomonadota > Mariprofundus)
Genes are placed on KEGG's reference pathway by orthology. The organism may not use every step.
Class: Metabolism > Amino acid metabolism

[Reactions]
Crotonoyl-CoA => (S)-3-Hydroxybutanoyl-CoA. (S)-3-Hydroxybutanoyl-CoA <=> Crotonoyl-CoA + H2O (R03026, EC 4.2.1.17). Catalysed by 3-hydroxyacyl-CoA dehydrogenase / enoyl-CoA hydratase / 3-hydroxybutyryl-CoA epimerase: Ga0123462_0669.
(S)-3-Hydroxybutanoyl-CoA <=> Acetoacetyl-CoA. (S)-3-Hydroxybutanoyl-CoA + NAD+ <=> Acetoacetyl-CoA + NADH + H+ (R01975, EC 1.1.1.35). Catalysed by 3-hydroxyacyl-CoA dehydrogenase / enoyl-CoA hydratase / 3-hydroxybutyryl-CoA epimerase: Ga0123462_0669.
[Dihydrolipoyllysine-residue succinyltransferase] S-glutaryldihydrolipoyllysine => Glutaryl-CoA. Glutaryl-CoA + Enzyme N6-(dihydrolipoyl)lysine <=> CoA + [Dihydrolipoyllysine-residue succinyltransferase] S-glutaryldihydrolipoyllysine (R02571, EC 2.3.1.61). Catalysed by 2-oxoglutarate dehydrogenase E2 component (dihydrolipoamide succinyltransferase): Ga0123462_0604.
Enzyme N6-(dihydrolipoyl)lysine => Enzyme N6-(lipoyl)lysine. Enzyme N6-(dihydrolipoyl)lysine + NAD+ <=> Enzyme N6-(lipoyl)lysine + NADH + H+ (R07618, EC 1.8.1.4). Catalysed by dihydrolipoyl dehydrogenase: Ga0123462_0186.
D-Lysine <=> 6-Amino-2-oxohexanoate. D-Lysine + 2-Oxo acid <=> 6-Amino-2-oxohexanoate + D-Amino acid (R02851, EC 2.6.1.21). Catalysed by D-alanine transaminase: Ga0123462_0923.

[Compounds on the reference map, across all species]
Acetyl-CoA; 2-Oxoglutarate; Glycine; Succinate; L-Lysine; Thiamin diphosphate; Butanoyl-CoA; Acetoacetate; 2-Oxoadipate; Acetoacetyl-CoA; L-Pipecolate; 5-Aminopentanoate; N6-(L-1,3-Dicarboxypropyl)-L-lysine; (S)-2,3,4,5-Tetrahydropyridine-2-carboxylate; Carnitine; Glutarate; Glutaryl-CoA; D-Lysine; Crotonoyl-CoA; L-2-Aminoadipate; 5-Aminopentanamide; (R)-2-Hydroxyglutarate; (3S)-3,6-Diaminohexanoate; (S)-3-Hydroxybutanoyl-CoA; 4-Trimethylammoniobutanal; 4-Trimethylammoniobutanoate; (3S,5S)-3,5-Diaminohexanoate; Procollagen 5-hydroxy-L-lysine; (3S)-3-Hydroxy-N6,N6,N6-trimethyl-L-lysine; Cadaverine; Protein lysine; N6-Acetyl-L-lysine; 5-Acetamidopentanoate; (S)-2-Hydroxyglutarate; 6-Amino-2-oxohexanoate; 5-Oxopentanoate; 5-Phosphooxy-L-lysine; (S)-5-Amino-3-oxohexanoic acid; N6,N6,N6-Trimethyl-L-lysine; D-Lysopine; L-2-Aminoadipate 6-semialdehyde; Delta1-Piperideine-2-carboxylate; 5-(D-Galactosyloxy)-L-lysine-procollagen; (2R,5S)-2,5-Diaminohexanoate; L-3-Aminobutyryl-CoA; Protein N6-methyl-L-lysine; Protein N6,N6-dimethyl-L-lysine; Protein N6,N6,N6-trimethyl-L-lysine; 6-Acetamido-2-oxohexanoate; 2-Amino-5-oxohexanoate; [Dihydrolipoyllysine-residue succinyltransferase] S-glutaryldihydrolipoyllysine; 5-Aminopentanal; Enzyme N6-(lipoyl)lysine; Enzyme N6-(dihydrolipoyl)lysine; L-Hydroxylysine; 4-Carboxy-1-hydroxybutyryl-ThPP

[Related pathways]
Citrate cycle (TCA cycle); Lysine biosynthesis; Biotin metabolism
